N-acetylmuramate degradation in Algoriphagus faecimaris

Class: Amino-sugar metabolism. Proteins placed by automatic annotation (unreviewed entries).

Member: N-acetylmuramic acid 6-phosphate etherase (EC 4.2.1.126). Genes: murQ (SAMN04488104_101168, A0A1G6R464)
  N-acetyl-D-muramate 6-phosphate + H2O = N-acetyl-D-glucosamine 6-phosphate + (R)-lactate [RHEA:26410]
